Organism: Capsella rubella
Source: PlantRegMap
Method: promoter motif matches that lie in conserved elements or pass the FunTFBS conservation filter

Targets with a functional binding site (FunTFBS) (63):
Carubv10008147m.g, Carubv10006988m.g, Carubv10002901m.g, Carubv10007408m.g, Carubv10024009m.g, Carubv10003753m.g, Carubv10027129m.g, Carubv10003570m.g, Carubv10011668m.g, Carubv10011894m.g, Carubv10003772m.g, Carubv10009269m.g, Carubv10008846m.g, Carubv10022803m.g, Carubv10000272m.g, Carubv10009317m.g, Carubv10021563m.g, Carubv10022783m.g, Carubv10024993m.g, Carubv10026624m.g, Carubv10013141m.g, Carubv10010093m.g, Carubv10016259m.g, Carubv10018354m.g, Carubv10028376m.g,
Carubv10002894m.g, Carubv10014229m.g, Carubv10011047m.g, Carubv10023109m.g, Carubv10002920m.g, Carubv10008876m.g, Carubv10020029m.g, Carubv10028591m.g, Carubv10021239m.g, Carubv10027970m.g, Carubv10006222m.g, Carubv10019827m.g, Carubv10023795m.g, Carubv10011634m.g, Carubv10007491m.g, Carubv10013350m.g, Carubv10028539m.g, Carubv10022300m.g, Carubv10021349m.g, Carubv10010703m.g, Carubv10007740m.g, Carubv10018943m.g, Carubv10000370m.g, Carubv10012990m.g, Carubv10026930m.g,
Carubv10025483m.g, Carubv10007726m.g, Carubv10023845m.g, Carubv10016472m.g, Carubv10000271m.g, Carubv10024631m.g, Carubv10004638m.g, Carubv10005153m.g, Carubv10014492m.g, Carubv10011369m.g, Carubv10021479m.g, Carubv10027752m.g, Carubv10024932m.g

Targets with a motif in a conserved element (160):
Carubv10018378m.g, Carubv10011441m.g, Carubv10014789m.g, Carubv10019888m.g, Carubv10026494m.g, Carubv10010566m.g, Carubv10023452m.g, Carubv10008273m.g, Carubv10008156m.g, Carubv10019730m.g, Carubv10023040m.g, Carubv10011724m.g, Carubv10009241m.g, Carubv10001105m.g, Carubv10015926m.g, Carubv10001379m.g, Carubv10011741m.g, Carubv10025233m.g, Carubv10002463m.g, Carubv10012506m.g, Carubv10027456m.g, Carubv10016093m.g, Carubv10005675m.g, Carubv10000915m.g, Carubv10024015m.g,
Carubv10008628m.g, Carubv10017398m.g, Carubv10009637m.g, Carubv10027704m.g, Carubv10009922m.g, Carubv10021656m.g, Carubv10014309m.g, Carubv10003100m.g, Carubv10022403m.g, Carubv10008267m.g, Carubv10015481m.g, Carubv10017080m.g, Carubv10003684m.g, Carubv10002989m.g, Carubv10008729m.g, Carubv10003407m.g, Carubv10009886m.g, Carubv10006344m.g, Carubv10013455m.g, Carubv10008517m.g, Carubv10028566m.g, Carubv10020963m.g, Carubv10027111m.g, Carubv10018192m.g, Carubv10023420m.g,
Carubv10012071m.g, Carubv10002877m.g, Carubv10005663m.g, Carubv10024693m.g, Carubv10021723m.g, Carubv10027629m.g, Carubv10008712m.g, Carubv10006286m.g, Carubv10019834m.g, Carubv10007502m.g, Carubv10025748m.g, Carubv10019180m.g, Carubv10027518m.g, Carubv10002700m.g, Carubv10002113m.g, Carubv10004396m.g, Carubv10004443m.g, Carubv10011616m.g, Carubv10006490m.g, Carubv10004668m.g, Carubv10010435m.g, Carubv10007091m.g, Carubv10008965m.g, Carubv10019892m.g, Carubv10019959m.g,
Carubv10007152m.g, Carubv10006533m.g, Carubv10019035m.g, Carubv10024687m.g, Carubv10020140m.g, Carubv10020938m.g, Carubv10025466m.g, Carubv10003611m.g, Carubv10013390m.g, Carubv10020622m.g, Carubv10004063m.g, Carubv10005554m.g, Carubv10015339m.g, Carubv10019168m.g, Carubv10028623m.g, Carubv10017351m.g, Carubv10025635m.g, Carubv10010542m.g, Carubv10019166m.g, Carubv10018764m.g, Carubv10009783m.g, Carubv10009171m.g, Carubv10022068m.g, Carubv10011480m.g, Carubv10013659m.g,
Carubv10012163m.g, Carubv10019915m.g, Carubv10007338m.g, Carubv10001507m.g, Carubv10012430m.g, Carubv10015034m.g, Carubv10020141m.g, Carubv10016107m.g, Carubv10014146m.g, Carubv10011548m.g, Carubv10019760m.g, Carubv10003129m.g, Carubv10015362m.g, Carubv10013664m.g, Carubv10005634m.g, Carubv10020537m.g, Carubv10016617m.g, Carubv10028497m.g, Carubv10012312m.g, Carubv10005245m.g, Carubv10016932m.g, Carubv10004102m.g, Carubv10001204m.g, Carubv10006904m.g, Carubv10010989m.g,
Carubv10012585m.g, Carubv10026774m.g, Carubv10010974m.g, Carubv10026288m.g, Carubv10006416m.g, Carubv10009658m.g, Carubv10023152m.g, Carubv10022693m.g, Carubv10014811m.g, Carubv10018121m.g, Carubv10025907m.g, Carubv10021516m.g, Carubv10012446m.g, Carubv10010526m.g, Carubv10020041m.g, Carubv10012281m.g, Carubv10023654m.g, Carubv10002460m.g, Carubv10022736m.g, Carubv10024171m.g, Carubv10000772m.g, Carubv10001558m.g, Carubv10012031m.g, Carubv10021691m.g, Carubv10013100m.g,
Carubv10004584m.g, Carubv10008580m.g, Carubv10016443m.g, Carubv10025099m.g, Carubv10027666m.g, Carubv10012610m.g, Carubv10010233m.g, Carubv10003714m.g, Carubv10021986m.g, Carubv10010385m.g

Regulon: Carubv10005215m.g targets
